DTTP biosynthesis in Arenimonas caeni

Class: Pyrimidine metabolism. Proteins placed by automatic annotation (unreviewed entries).

Member: thymidylate synthase (EC 2.1.1.45). Genes: thyA (C6N40_01345, A0A2P6MCT5)
  dUMP + (6R)-5,10-methylene-5,6,7,8-tetrahydrofolate = 7,8-dihydrofolate + dTMP [RHEA:12104]
